Fatty Acid Metabolism in Millionella massiliensis Marseille P3215
Subsystem of EMBL GEMs Millionella massiliensis Marseille P3215, a genome-scale metabolic model of Millionella massiliensis Marseille P3215. It holds 4 reactions.
The model file names no subsystems; reactions are grouped by the subsystem or pathway that their identifiers have in BiGG, VMH, KEGG or MetaCyc, so a group may be only a fragment of its pathway.

1. FAO10
   ATP + 9 Coenzyme A + 7 Flavin adenine dinucleotide oxidized + 8 H2O + 8 Nicotinamide adenine dinucleotide + Octadecenoate (n-C18:1) → 9 Acetyl-CoA + AMP + 7 Flavin adenine dinucleotide reduced + 8 H+ + 8 Nicotinamide adenine dinucleotide - reduced + Diphosphate  (cytosol)

2. FAO11
   ATP + 8 Coenzyme A + 6 Flavin adenine dinucleotide oxidized + 7 H2O + Hexadecenoate (n-C16:1) + 7 Nicotinamide adenine dinucleotide → 8 Acetyl-CoA + AMP + 6 Flavin adenine dinucleotide reduced + 7 H+ + 7 Nicotinamide adenine dinucleotide - reduced + Diphosphate  (cytosol)

3. Fatty acid oxidation (n-C16:0) (FAO2)
   ATP + 8 Coenzyme A + 7 Flavin adenine dinucleotide oxidized + 7 H2O + Hexadecanoate (n-C16:0) + 7 Nicotinamide adenine dinucleotide → 8 Acetyl-CoA + AMP + 7 Flavin adenine dinucleotide reduced + 7 H+ + 7 Nicotinamide adenine dinucleotide - reduced + Diphosphate  (cytosol)

4. Fatty acid oxidation (octadecanoate) (FAO3)
   ATP + 9 Coenzyme A + 8 Flavin adenine dinucleotide oxidized + 8 H2O + 8 Nicotinamide adenine dinucleotide + Octadecanoate (n-C18:0) → 9 Acetyl-CoA + AMP + 8 Flavin adenine dinucleotide reduced + 8 H+ + 8 Nicotinamide adenine dinucleotide - reduced + Diphosphate  (cytosol)